Organism: Mus musculus (translated from human by orthology)

Regulation collected from pathway and interaction resources:
Tp53 (Cellular tumor antigen p53) activates [this gene product] [SPIKE; PMID 18431400]
Gata2 (Endothelial transcription factor GATA-2) induces transcription of [this gene product] [ENCODE-proximal, ORegAnno, DoRothEA confidence D; PMID 22951020]
Tp53 (Cellular tumor antigen p53) induces transcription of [this gene product] [DoRothEA-reviews, GEREDB, RegNetwork, TRED, DoRothEA confidence A; PMID 10376970]

Target: P2rx6
Identifier: O54803
Protein name: P2X purinoceptor 6